FMN biosynthesis in Brucella suis 1330

Class: Cofactor biosynthesis. Proteins placed by automatic annotation (unreviewed entries).

Sub-pathway: FMN from riboflavin (ATP route)
Step 1 of 1: riboflavin kinase (EC 2.7.1.26); FAD synthase (EC 2.7.7.2). Genes: ribF (BS1330_II0198, A0A0H3GED6)
  riboflavin + ATP = FMN + ADP + H(+) [RHEA:14357]
  FMN + ATP + H(+) = FAD + diphosphate [RHEA:17237]
